A KEGG organism pathway
Organism: Streptomyces atratus (Prokaryotes > Bacteria > Actinomycetota > Streptomyces)
Genes are placed on KEGG's reference pathway by orthology. The organism may not use every step.
Only part of this genome's gene assignments is listed here.

## Reaction sequence 1
1. L-Aspartate => 4-Phospho-L-aspartate. ATP + L-Aspartate <=> ADP + 4-Phospho-L-aspartate (R00480, EC 2.7.2.4). Catalysed by aspartate kinase: C5746_19415.
2. 4-Phospho-L-aspartate => L-Aspartate 4-semialdehyde. L-Aspartate 4-semialdehyde + Orthophosphate + NADP+ <=> 4-Phospho-L-aspartate + NADPH + H+ (R02291, EC 1.2.1.11). Catalysed by aspartate-semialdehyde dehydrogenase: C5746_14335, C5746_19410.
3. L-Aspartate 4-semialdehyde => (2S,4S)-4-Hydroxy-2,3,4,5-tetrahydrodipicolinate. L-Aspartate 4-semialdehyde + Pyruvate <=> (2S,4S)-4-Hydroxy-2,3,4,5-tetrahydrodipicolinate + H2O (R10147, EC 4.3.3.7). Catalysed by 4-hydroxy-tetrahydrodipicolinate synthase: dapA (C5746_10405), dapA (C5746_30500).
4. (2S,4S)-4-Hydroxy-2,3,4,5-tetrahydrodipicolinate => 2,3,4,5-Tetrahydrodipicolinate. 2,3,4,5-Tetrahydrodipicolinate + NAD+ + H2O <=> (2S,4S)-4-Hydroxy-2,3,4,5-tetrahydrodipicolinate + NADH + H+ (R04198, EC 1.17.1.8). Catalysed by 4-hydroxy-tetrahydrodipicolinate reductase: C5746_30475. Alternatively: 2,3,4,5-Tetrahydrodipicolinate + NADP+ + H2O <=> (2S,4S)-4-Hydroxy-2,3,4,5-tetrahydrodipicolinate + NADPH + H+ (R04199, EC 1.17.1.8). Catalysed by 4-hydroxy-tetrahydrodipicolinate reductase: C5746_30475.
5. 2,3,4,5-Tetrahydrodipicolinate => N-Succinyl-2-L-amino-6-oxoheptanedioate. Succinyl-CoA + 2,3,4,5-Tetrahydrodipicolinate + H2O <=> CoA + N-Succinyl-2-L-amino-6-oxoheptanedioate (R04365, EC 2.3.1.117). Catalysed by 2,3,4,5-tetrahydropyridine-2,6-dicarboxylate N-succinyltransferase: dapD (C5746_10410).
6. N-Succinyl-2-L-amino-6-oxoheptanedioate <=> N-Succinyl-LL-2,6-diaminoheptanedioate. N-Succinyl-LL-2,6-diaminoheptanedioate + 2-Oxoglutarate <=> N-Succinyl-2-L-amino-6-oxoheptanedioate + L-Glutamate (R04475, EC 2.6.1.17). Catalysed by acetylornithine/N-succinyldiaminopimelate aminotransferase: C5746_08355; N-succinyldiaminopimelate aminotransferase: C5746_19640.
7. N-Succinyl-LL-2,6-diaminoheptanedioate => LL-2,6-Diaminoheptanedioate. N-Succinyl-LL-2,6-diaminoheptanedioate + H2O <=> Succinate + LL-2,6-Diaminoheptanedioate (R02734, EC 3.5.1.18). Catalysed by succinyl-diaminopimelate desuccinylase: C5746_27205.
8. LL-2,6-Diaminoheptanedioate <=> meso-2,6-Diaminoheptanedioate (R02735, EC 5.1.1.7). Catalysed by diaminopimelate epimerase: C5746_30740.
9. meso-2,6-Diaminoheptanedioate => L-Lysine. meso-2,6-Diaminoheptanedioate <=> L-Lysine + CO2 (R00451, EC 4.1.1.20). Catalysed by diaminopimelate decarboxylase: lysA (C5746_04030), C5746_21650, lysA (C5746_28350), C5746_38275.

## Further reactions
meso-2,6-Diaminoheptanedioate => UDP-N-acetylmuramoyl-L-alanyl-gamma-D-glutamyl-meso-2,6-diaminopimelate. ATP + UDP-N-acetylmuramoyl-L-alanyl-D-glutamate + meso-2,6-Diaminoheptanedioate <=> ADP + Orthophosphate + UDP-N-acetylmuramoyl-L-alanyl-gamma-D-glutamyl-meso-2,6-diaminopimelate (R02788, EC 6.3.2.13). Catalysed by UDP-N-acetylmuramoyl-L-alanyl-D-glutamate--2,6-diaminopimelate ligase: C5746_11445.
UDP-N-acetylmuramoyl-L-alanyl-gamma-D-glutamyl-meso-2,6-diaminopimelate => UDP-N-acetylmuramoyl-L-alanyl-D-glutamyl-6-carboxy-L-lysyl-D-alanyl-D-alanine. ATP + UDP-N-acetylmuramoyl-L-alanyl-gamma-D-glutamyl-meso-2,6-diaminopimelate + D-Alanyl-D-alanine <=> ADP + Orthophosphate + UDP-N-acetylmuramoyl-L-alanyl-D-glutamyl-6-carboxy-L-lysyl-D-alanyl-D-alanine (R04617, EC 6.3.2.10). Catalysed by UDP-N-acetylmuramoyl-tripeptide--D-alanyl-D-alanine ligase: C5746_11440.
L-Homoserine <=> L-Aspartate 4-semialdehyde. L-Homoserine + NAD+ <=> L-Aspartate 4-semialdehyde + NADH + H+ (R01773, EC 1.1.1.3). Catalysed by homoserine dehydrogenase: C5746_28355.
L-Homoserine <=> L-Aspartate 4-semialdehyde. L-Homoserine + NADP+ <=> L-Aspartate 4-semialdehyde + NADPH + H+ (R01775, EC 1.1.1.3). Catalysed by homoserine dehydrogenase: C5746_28355.

This pathway is Lysine biosynthesis - Streptomyces atratus.
KEGG pathway sata00300
Class: Metabolism > Amino acid metabolism

## Modules complete in this genome
Lysine biosynthesis, succinyl-DAP pathway, aspartate => lysine (M00016)
